One subsystem of Gut microbiome atlas model msp_0837, a genome-scale metabolic model of unclassified Erysipelotrichaceae (metagenomic species pangenome msp_0837): 24 reactions.
The model file names no subsystems; reactions are grouped by the subsystem or pathway that their identifiers have in BiGG, VMH, KEGG or MetaCyc, so a group may be only a fragment of its pathway.

1. UDPglucose 4-epimerase, EC 5.1.3.2
   UDP-glucose <=> UDP-galactose  (cytosol)

2. UDP-D-galactopyranose furanomutase, EC 5.4.99.9
   UDP-galactose <=> UDP-D-galacto-1,4-furanose  (cytosol)

3. UDPglucose:alpha-D-galactose-1-phosphate uridylyltransferase, EC 2.7.7.12
   UDP-glucose + D-Galactose 1-phosphate <=> UDP-galactose + Glucose-1-phosphate  (cytosol)

4. Galactosylglycerol galactohydrolase, EC 3.2.1.22
   H2O + Galactosylglycerol => Glycerol + Galactose  (cytosol)

5. ATP:D-galactose 1-phosphotransferase, EC 2.7.1.6
   ATP + Galactose => ADP + D-Galactose 1-phosphate  (cytosol)

6. D-Galactose:NAD+ 1-oxidoreductase, EC 1.1.1.21
   NADH + H+ + Galactose <=> NAD + Dulcose  (cytosol)

7. D-Galactose:NADP+ 1-oxidoreductase, EC 1.1.1.21
   NADPH + H+ + Galactose <=> NADP + Dulcose  (cytosol)

8. 1-alpha-D-Galactosyl-myo-inositol galactohydrolase, EC 3.2.1.22
   H2O + Galactinol => Galactose + L-Inositol  (cytosol)

9. Epimelibiose galactohydrolase, EC 3.2.1.22
   H2O + Epimelibiose => Galactose + D-Mannose  (cytosol)

10. Melibiitol galactohydrolase, EC 3.2.1.22
   H2O + Melibiitol => Galactose + Sorbitol  (cytosol)

11. D-Galactose 6-phosphate ketol-isomerase, EC 5.3.1.26
   6-Phospho-D-galactose <=> D-Tagatose 6-phosphate  (cytosol)

12. ATP:D-tagatose-6-phosphate 1-phosphotransferase, EC 2.7.1.11, 2.7.1.144, 2.7.1.145, 2.7.1.56
   ATP + D-Tagatose 6-phosphate => ADP + D-Tagatose 1,6-biphosphate  (cytosol)

13. D-Tagatose 1,6-bisphosphate triosephosphate lyase, EC 4.1.2.40
   D-Tagatose 1,6-biphosphate <=> Glycerone-phosphate + Glyceraldehyde3-phosphate  (cytosol)

14. ITP:D-Tagatose 6-phosphate 1-phosphotransferase, EC 2.7.1.11
   ITP + D-Tagatose 6-phosphate <=> IDP + D-Tagatose 1,6-biphosphate  (cytosol)

15. CTP:D-Tagatose 6-phosphate 1-phosphotransferase, EC 2.7.1.11
   CTP + D-Tagatose 6-phosphate => CDP + D-Tagatose 1,6-biphosphate  (cytosol)

16. UTP:D-Tagatose 6-phosphate 1-phosphotransferase, EC 2.7.1.11
   UTP + D-Tagatose 6-phosphate => UDP + D-Tagatose 1,6-biphosphate  (cytosol)

17. a-galactosidase (stachyose), EC 3.2.1.22
   H2O + Stachyose => Galactose + Melitose  (cytosol)

18. Raffinose galactohydrolase, EC 3.2.1.22
   H2O + Melitose => Sucrose + Galactose  (cytosol)

19. alpha-D-Glucoside glucohydrolase, EC 3.2.1.20, 3.2.1.26, 3.2.1.48
   H2O + Sucrose => D-Glucose + D-Fructose  (cytosol)

20. Raffinose fructohydrolase, EC 3.2.1.26
   H2O + Melitose => D-Fructose + Melibiose  (cytosol)

21. alpha-D-Glucoside glucohydrolase, EC 3.2.1.20, 3.2.1.22
   H2O + Melibiose => D-Glucose + Galactose  (cytosol)

22. Stachyose fructohydrolase, EC 3.2.1.26
   H2O + Stachyose => D-Fructose + Manninotriose  (cytosol)

23. rxn03838, EC 3.2.1.22
   H2O + Manninotriose => Galactose + Melibiose  (cytosol)

24. Protein-N(pai)-phosphohistidine:N-Acetyl-D-galactosamine, EC 2.7.1.69
   H+ + N-Acetyl-D-chondrosamine + Protein N-pros-phosphohistidine => N-Acetyl-D-galactosamine 6-phosphate + Protein histidine  (cytosol)

Subsystem: Galactose metabolism